A KEGG organism pathway
Organism: Anaerococcus obesiensis (Prokaryotes > Bacteria > other Bacillota > Anaerococcus)
The steps and any description are KEGG's general ones. This genome's genes are matched to them by orthology.

Reaction sequence 1 (genes listed for only part of it)
(1) GTP => 2,5-Diamino-6-(5-phospho-D-ribosylamino)pyrimidin-4(3H)-one. GTP + 4 H2O <=> Formate + 2,5-Diamino-6-(5-phospho-D-ribosylamino)pyrimidin-4(3H)-one + 2 Orthophosphate (R00425, EC 3.5.4.25). Catalysed by 3,4-dihydroxy 2-butanone 4-phosphate synthase / GTP cyclohydrolase II: I6H46_07555.
(2) 2,5-Diamino-6-(5-phospho-D-ribosylamino)pyrimidin-4(3H)-one => 5-Amino-6-(5'-phosphoribosylamino)uracil. 2,5-Diamino-6-(5-phospho-D-ribosylamino)pyrimidin-4(3H)-one + H2O <=> 5-Amino-6-(5'-phosphoribosylamino)uracil + Ammonia (R03459, EC 3.5.4.26). Catalysed by diaminohydroxyphosphoribosylaminopyrimidine deaminase / 5-amino-6-(5-phosphoribosylamino)uracil reductase: ribD (I6H46_07545).
(3) 5-Amino-6-(5'-phosphoribosylamino)uracil => 5-Amino-6-(5'-phospho-D-ribitylamino)uracil. 5-Amino-6-(5'-phospho-D-ribitylamino)uracil + NADP+ <=> 5-Amino-6-(5'-phosphoribosylamino)uracil + NADPH + H+ (R03458, EC 1.1.1.193). Catalysed by diaminohydroxyphosphoribosylaminopyrimidine deaminase / 5-amino-6-(5-phosphoribosylamino)uracil reductase: ribD.
(4) 5-Amino-6-(5'-phospho-D-ribitylamino)uracil => 5-Amino-6-(1-D-ribitylamino)uracil. Reaction R07280. No gene is listed for this step.
(5) New starting compound: D-Ribulose 5-phosphate => L-3,4-Dihydroxybutan-2-one 4-phosphate. D-Ribulose 5-phosphate <=> L-3,4-Dihydroxybutan-2-one 4-phosphate + Formate (R07281, EC 4.1.99.12). Catalysed by 3,4-dihydroxy 2-butanone 4-phosphate synthase / GTP cyclohydrolase II: I6H46_07555.
(6) 5-Amino-6-(1-D-ribitylamino)uracil + L-3,4-Dihydroxybutan-2-one 4-phosphate => 6,7-Dimethyl-8-(D-ribityl)lumazine. 5-Amino-6-(1-D-ribitylamino)uracil + L-3,4-Dihydroxybutan-2-one 4-phosphate <=> 6,7-Dimethyl-8-(D-ribityl)lumazine + 2 H2O + Orthophosphate (R04457, EC 2.5.1.78). Catalysed by 6,7-dimethyl-8-ribityllumazine synthase: I6H46_07560.
(7) 6,7-Dimethyl-8-(D-ribityl)lumazine => Riboflavin. 2 6,7-Dimethyl-8-(D-ribityl)lumazine <=> Riboflavin + 5-Amino-6-(1-D-ribitylamino)uracil (R00066, EC 2.5.1.9). Catalysed by riboflavin synthase: I6H46_07550.
(8) Riboflavin => FMN. ATP + Riboflavin <=> ADP + FMN (R00549, EC 2.7.1.26). Catalysed by riboflavin kinase / FMN adenylyltransferase: I6H46_05735.
(9) FMN => FAD. ATP + FMN <=> Diphosphate + FAD (R00161, EC 2.7.7.2). Catalysed by riboflavin kinase / FMN adenylyltransferase: I6H46_05735.

Further reactions
Dimethylallyl diphosphate => Dimethylallyl phosphate. Dimethylallyl diphosphate + H2O <=> Dimethylallyl phosphate + Orthophosphate (R12896, EC 3.6.1.-). Catalysed by ADP-ribose diphosphatase: I6H46_08610.
Prenol => Dimethylallyl phosphate. Prenol + ATP <=> Dimethylallyl phosphate + ADP (R12897, EC 2.7.1.-). Catalysed by hydroxyethylthiazole kinase: thiM (I6H46_01290).

This pathway is Riboflavin metabolism - Anaerococcus obesiensis.
KEGG pathway aob00740
Class: Metabolism > Metabolism of cofactors and vitamins
